A KEGG organism pathway
Organism: Cherax quadricarinatus (Australian red claw crayfish) (Eukaryotes > Animals > other Arthropods > Crustaceans)
Projected from a reference pathway through KEGG orthologs, so not all of it need apply to this organism.

## Genes
- mtSSB (128704047): single-stranded DNA-binding protein, mitochondrial [K03111]
- 128690225: ribonuclease H1 [K03469; EC 3.1.26.4]
- 128690226: ribonuclease H1-like [K03469; EC 3.1.26.4]
- RPA1 (128691806): replication protein A 70 kDa DNA-binding subunit isoform X1 [K07466]
- PCNA (128688342): proliferating cell nuclear antigen [K04802]
- Dna2 (128692201): DNA replication ATP-dependent helicase/nuclease DNA2 isoform X1 [K10742; EC 5.6.2.3, 3.1.-.-]
- Fen1 (128699342): flap endonuclease 1 [K04799; EC 3.1.-.-]
- DNAlig1 (128701546): DNA ligase 1 isoform X1 [K10747; EC 6.5.1.1, 6.5.1.6, 6.5.1.7]
- PolA1 (128692010): DNA polymerase alpha catalytic subunit-like isoform X1 [K02320; EC 2.7.7.7]
- 128689331: DNA polymerase alpha subunit B isoform X3 [K02321]
- 138850978: DNA polymerase alpha subunit B-like [K02321]
- Prim1 (128697752): DNA primase small subunit [K02684; EC 2.7.7.102]
- 128694335: DNA primase large subunit [K02685]
- 128704894: uncharacterized protein [K02685]
- PolD1 (128691849): DNA polymerase delta catalytic subunit [K02327; EC 2.7.7.7]
- PolD2 (128702616): DNA polymerase delta subunit 2 [K02328]
- 128692663: DNA polymerase delta subunit 3 [K03504]
- PolE2 (128700382): DNA polymerase epsilon subunit 2 [K02325; EC 2.7.7.7]
- Chrac-14 (128706513): DNA polymerase epsilon subunit 3 [K02326; EC 2.7.7.7]
- 128686454: DNA polymerase epsilon subunit 4 [K03506; EC 2.7.7.7]
- Mcm2 (128686686): DNA replication licensing factor mcm2 [K02540; EC 5.6.2.3]
- Mcm3 (128685624): DNA replication licensing factor MCM3 [K02541; EC 5.6.2.3]
- dpa (128701351): DNA replication licensing factor MCM4 [K02212; EC 5.6.2.3]
- Mcm5 (128686068): DNA replication licensing factor Mcm5 [K02209; EC 5.6.2.3]
- 128701277: zygotic DNA replication licensing factor mcm6-B [K02542; EC 5.6.2.3]
- 138854874: zygotic DNA replication licensing factor mcm6-B-like [K02542; EC 5.6.2.3]
- Mcm7 (128704783): DNA replication licensing factor mcm7 [K02210; EC 5.6.2.3]
- RPA2 (128698949): replication protein A 32 kDa subunit-A [K10739]
- 128700479: replication protein A 14 kDa subunit [K10740]
- 128697576: replication factor C subunit 1 [K10754]
- RfC4 (128700532): replication factor C subunit 2 [K10755]
- RfC3 (128685703): replication factor C subunit 5 isoform X1 [K10756]
- RfC38 (128704098): replication factor C subunit 3 [K10756]
- 128695250: ribonuclease H2 subunit A isoform X1 [K10743; EC 3.1.26.4]
- 128700875: ribonuclease H2 subunit B [K10744]

Name of this pathway: DNA replication - Cherax quadricarinatus (Australian red claw crayfish)
KEGG pathway cqd03030
Class: Genetic Information Processing > Replication and repair

A complex network of interacting proteins and enzymes is required for DNA replication. Generally, DNA replication follows a multistep enzymatic pathway. At the DNA replication fork, a DNA helicase (DnaB or MCM complex) precedes the DNA synthetic machinery and unwinds the duplex parental DNA in cooperation with the SSB or RPA. On the leading strand, replication occurs continuously in a 5 to 3 direction, whereas on the lagging strand, DNA replication occurs discontinuously by synthesis and joining of short Okazaki fragments. In prokaryotes, the leading strand replication apparatus consists of a DNA polymerase (pol III core), a sliding clamp (beta), and a clamp loader (gamma delta complex). The DNA primase (DnaG) is needed to form RNA primers. Normally, during replication of the lagging-strand DNA template, an RNA primer is removed either by an RNase H or by the 5 to 3 exonuclease activity of DNA pol I, and the DNA ligase joins the Okazaki fragments. In eukaryotes, three DNA polymerases (alpha, delta, and epsilon) have been identified. DNA primase forms a permanent complex with DNA polymerase alpha. PCNA and RFC function as a clamp and a clamp loader. FEN 1 and RNase H1 remove the RNA from the Okazaki fragments and DNA ligase I joins the DNA.
